FMN biosynthesis in Oryzias sinensis

Class: Cofactor biosynthesis. Proteins placed by automatic annotation (unreviewed entries).

Sub-pathway: FMN from riboflavin (ATP route)
Step 1 of 1: riboflavin kinase (EC 2.7.1.26). Genes: ENSOSIG00000017194.1 (A0A8C7YZS6)
  riboflavin + ATP = FMN + ADP + H(+) [RHEA:14357]
